Pathway: Phenylalanine metabolism - Utexia brackfieldae
KEGG pathway ubr00360
Organism: Utexia brackfieldae (Prokaryotes > Bacteria > other Gammaproteobacteria > Utexia)
The steps and any description are KEGG's general ones. This genome's genes are matched to them by orthology.
Only part of this genome's gene assignments is listed here.
Class: Metabolism > Amino acid metabolism

Reactions:
Phenylpyruvate <=> L-Phenylalanine. L-Phenylalanine + 2-Oxoglutarate <=> Phenylpyruvate + L-Glutamate (R00694, EC 2.6.1.9). Catalysed by histidinol-phosphate aminotransferase: hisC (RHO15_07725).
